7-cyano-7-deazaguanine biosynthesis in Dokdonella immobilis

Class: Purine metabolism. Proteins placed by automatic annotation (unreviewed entries).

Member: 6-carboxytetrahydropterin synthase (EC 4.1.2.50). Genes: SAMN05216289_10292 (A0A1I4VHL7)
  7,8-dihydroneopterin 3'-triphosphate + H2O = 6-carboxy-5,6,7,8-tetrahydropterin + triphosphate + acetaldehyde + 2 H(+) [RHEA:27966]
Member: 7-carboxy-7-deazaguanine synthase (EC 4.3.99.3). Genes: queE (SAMN05216289_10987, A0A1I4XF65)
  6-carboxy-5,6,7,8-tetrahydropterin + H(+) = 7-carboxy-7-carbaguanine + NH4(+) [RHEA:27974]
Member: 7-cyano-7-deazaguanine synthase (EC 6.3.4.20). Genes: queC (SAMN05216289_10986, A0A1I4XF57)
  7-carboxy-7-carbaguanine + NH4(+) + 2 ATP = 7-cyano-7-carbaguanine + 2 AMP + 2 diphosphate + 2 H(+) [RHEA:27982]
